# Protein homeostasis > ubiquitin-proteasome system > 26S proteasome > 19S regulatory particle > base subcomplex > regulatory component RPT4

Organism: Glycine max
Source: MapMan bin assignment (MapMan store resource 533)

Genes assigned to this bin (5):
LOC100788475, LOC100817206, LOC100802514, LOC100794489, LOC100785863

Identifier: 19.2.5.2.1.4
Parent bin: Protein homeostasis > ubiquitin-proteasome system > 26S proteasome > 19S regulatory particle > base subcomplex
